7,8-dihydroneopterin triphosphate biosynthesis in Streptomyces hawaiiensis

Class: Cofactor biosynthesis. Proteins placed by automatic annotation (unreviewed entries).

Sub-pathway: 7,8-dihydroneopterin triphosphate from GTP
Step 1 of 1: GTP cyclohydrolase I (EC 3.5.4.16). Genes: folE (CEB94_22930, A0A6G5RGX4), folE (CEB94_38630, A0A6G5RPQ0)
  GTP + H2O = 7,8-dihydroneopterin 3'-triphosphate + formate + H(+) [RHEA:17473]
